Lysine biosynthesis - Cicer arietinum (chickpea)
KEGG pathway cam00300
Organism: Cicer arietinum (chickpea) (Eukaryotes > Plants > Eudicots > Pea family)
Derived from the reference map by orthology, which does not show that the pathway is active here.
Class: Metabolism > Amino acid metabolism

Lysine biosynthesis, DAP aminotransferase pathway, aspartate => lysine (module M00527, complete in this genome)
(1) L-Aspartate => 4-Phospho-L-aspartate. ATP + L-Aspartate <=> ADP + 4-Phospho-L-aspartate (R00480, EC 2.7.2.4). Catalysed by aspartate kinase: 101505311, 101512626; bifunctional aspartokinase / homoserine dehydrogenase 1: 101495466, 101496985.
(2) 4-Phospho-L-aspartate => L-Aspartate 4-semialdehyde. L-Aspartate 4-semialdehyde + Orthophosphate + NADP+ <=> 4-Phospho-L-aspartate + NADPH + H+ (R02291, EC 1.2.1.11). Catalysed by aspartate-semialdehyde dehydrogenase: 101515682.
(3) L-Aspartate 4-semialdehyde => (2S,4S)-4-Hydroxy-2,3,4,5-tetrahydrodipicolinate. L-Aspartate 4-semialdehyde + Pyruvate <=> (2S,4S)-4-Hydroxy-2,3,4,5-tetrahydrodipicolinate + H2O (R10147, EC 4.3.3.7). Catalysed by 4-hydroxy-tetrahydrodipicolinate synthase: 101496218, 101502525, 101507464.
(4) (2S,4S)-4-Hydroxy-2,3,4,5-tetrahydrodipicolinate => 2,3,4,5-Tetrahydrodipicolinate. 2,3,4,5-Tetrahydrodipicolinate + NAD+ + H2O <=> (2S,4S)-4-Hydroxy-2,3,4,5-tetrahydrodipicolinate + NADH + H+ (R04198, EC 1.17.1.8). Catalysed by 4-hydroxy-tetrahydrodipicolinate reductase: 101511603. Alternatively: 2,3,4,5-Tetrahydrodipicolinate + NADP+ + H2O <=> (2S,4S)-4-Hydroxy-2,3,4,5-tetrahydrodipicolinate + NADPH + H+ (R04199, EC 1.17.1.8). Catalysed by 4-hydroxy-tetrahydrodipicolinate reductase: 101511603.
(5) 2,3,4,5-Tetrahydrodipicolinate <=> LL-2,6-Diaminoheptanedioate. LL-2,6-Diaminoheptanedioate + 2-Oxoglutarate <=> 2,3,4,5-Tetrahydrodipicolinate + L-Glutamate + H2O (R07613, EC 2.6.1.83). Catalysed by LL-diaminopimelate aminotransferase: 101497433, 101507110.
(6) LL-2,6-Diaminoheptanedioate <=> meso-2,6-Diaminoheptanedioate (R02735, EC 5.1.1.7). Catalysed by diaminopimelate epimerase: 101500935, 101515404.
(7) meso-2,6-Diaminoheptanedioate => L-Lysine. meso-2,6-Diaminoheptanedioate <=> L-Lysine + CO2 (R00451, EC 4.1.1.20). Catalysed by diaminopimelate decarboxylase: 101510870.

Further reactions
  L-Homoserine <=> L-Aspartate 4-semialdehyde. L-Homoserine + NAD+ <=> L-Aspartate 4-semialdehyde + NADH + H+ (R01773, EC 1.1.1.3). Catalysed by bifunctional aspartokinase / homoserine dehydrogenase 1: 101495466, 101496985.
  L-Homoserine <=> L-Aspartate 4-semialdehyde. L-Homoserine + NADP+ <=> L-Aspartate 4-semialdehyde + NADPH + H+ (R01775, EC 1.1.1.3). Catalysed by bifunctional aspartokinase / homoserine dehydrogenase 1: 101495466, 101496985.

Modules complete in this genome
  Lysine biosynthesis, DAP aminotransferase pathway, aspartate => lysine (M00527)
